A KEGG organism pathway
Organism: Desulfofustis limnaeus (Prokaryotes > Bacteria > Thermodesulfobacteriota > Desulfofustis)
The steps and any description are KEGG's general ones. This genome's genes are matched to them by orthology.

Reactions
* 3-Hydroxyanthranilate => Cinnavalininate. 2 3-Hydroxyanthranilate + 4 Oxygen <=> Cinnavalininate + 2 Superoxide + 2 Hydrogen peroxide + 2 H+ (R02670, EC 1.11.1.21). Catalysed by catalase-peroxidase: katG (DPPLL_03780).
* 3-Indoleacetonitrile => Indole-3-acetate. 3-Indoleacetonitrile + 2 H2O <=> Indole-3-acetate + Ammonia (R03093, EC 3.5.5.1). Catalysed by nitrilase: DPPLL_04100.
* 2-Oxoadipate => Glutaryl-CoA. 2-Oxoadipate + CoA + NAD+ <=> Glutaryl-CoA + CO2 + NADH + H+ (R01933, EC 1.2.1.-). Catalysed by dihydrolipoyl dehydrogenase: lpdA (DPPLL_11560), lpd (DPPLL_26150).
* Glutaryl-CoA => Crotonoyl-CoA. Glutaryl-CoA + Electron-transferring flavoprotein <=> Crotonoyl-CoA + Reduced electron-transferring flavoprotein + CO2 (R02488, EC 1.3.8.6). Catalysed by glutaryl-CoA dehydrogenase: DPPLL_26890.
* Acetoacetyl-CoA => Acetyl-CoA. 2 Acetyl-CoA <=> CoA + Acetoacetyl-CoA (R00238, EC 2.3.1.9). Catalysed by acetyl-CoA C-acetyltransferase: DPPLL_33190.

Name of this pathway: Tryptophan metabolism - Desulfofustis limnaeus
KEGG pathway dlm00380
Class: Metabolism > Amino acid metabolism
